Glycine, serine and threonine metabolism - Halobaculum sp. CBA1158
KEGG pathway hacb00260
Organism: Halobaculum sp. CBA1158 (Prokaryotes > Archaea > Methanobacteriota > Halobaculum)
Derived from the reference map by orthology, which does not show that the pathway is active here.
Class: Metabolism > Amino acid metabolism

Serine is derived from 3-phospho-D-glycerate, an intermediate of glycolysis, and glycine is derived from serine. Threonine is an essential amino acid, which animals cannot synthesize. In bacteria and plants, threonine is derived from aspartate.

Threonine biosynthesis, aspartate => homoserine => threonine (module M00018, complete in this genome)
1. L-Aspartate => 4-Phospho-L-aspartate. ATP + L-Aspartate <=> ADP + 4-Phospho-L-aspartate (R00480, EC 2.7.2.4). Catalysed by aspartate kinase: Hbl1158_14910.
2. 4-Phospho-L-aspartate => L-Aspartate 4-semialdehyde. L-Aspartate 4-semialdehyde + Orthophosphate + NADP+ <=> 4-Phospho-L-aspartate + NADPH + H+ (R02291, EC 1.2.1.11). Catalysed by aspartate-semialdehyde dehydrogenase: asd (Hbl1158_08510).
3. L-Aspartate 4-semialdehyde <=> L-Homoserine. L-Homoserine + NAD+ <=> L-Aspartate 4-semialdehyde + NADH + H+ (R01773, EC 1.1.1.3). Catalysed by homoserine dehydrogenase: Hbl1158_04440. Alternatively: L-Homoserine + NADP+ <=> L-Aspartate 4-semialdehyde + NADPH + H+ (R01775, EC 1.1.1.3). Catalysed by homoserine dehydrogenase: Hbl1158_04440.
4. L-Homoserine => O-Phospho-L-homoserine. ATP + L-Homoserine <=> ADP + O-Phospho-L-homoserine (R01771, EC 2.7.1.39). Catalysed by homoserine kinase: Hbl1158_07020.
5. O-Phospho-L-homoserine => L-Threonine. O-Phospho-L-homoserine + H2O <=> L-Threonine + Orthophosphate (R01466, EC 4.2.3.1). Catalysed by threonine synthase: thrC (Hbl1158_01645), Hbl1158_04830, Hbl1158_07250, Hbl1158_14395.

Glycine cleavage system (module M00621, complete in this genome)
1. Glycine + Lipoylprotein <=> [Protein]-S8-aminomethyldihydrolipoyllysine + CO2 (R03425, EC 1.4.4.2). Catalysed by glycine cleavage system P protein (glycine dehydrogenase) subunit 1: gcvPA (Hbl1158_04140); glycine cleavage system P protein (glycine dehydrogenase) subunit 2: gcvPB (Hbl1158_04135).
2. [Protein]-S8-aminomethyldihydrolipoyllysine + Tetrahydrofolate <=> Dihydrolipoylprotein + 5,10-Methylenetetrahydrofolate + Ammonia (R04125, EC 2.1.2.10). Catalysed by glycine cleavage system T protein (aminomethyltransferase): gcvT (Hbl1158_04155), Hbl1158_04600.
3. Dihydrolipoylprotein => Lipoylprotein. Dihydrolipoylprotein + NAD+ <=> Lipoylprotein + NADH + H+ (R03815, EC 1.8.1.4). Catalysed by dihydrolipoyl dehydrogenase: lpdA (Hbl1158_14550).
4. From the substrate of step 2: Glycine + Tetrahydrofolate => Ammonia + 5,10-Methylenetetrahydrofolate. Glycine + Tetrahydrofolate + NAD+ <=> 5,10-Methylenetetrahydrofolate + Ammonia + CO2 + NADH + H+ (R01221, EC 1.4.1.27). Catalysed by glycine cleavage system P protein (glycine dehydrogenase) subunit 1: gcvPA; glycine cleavage system P protein (glycine dehydrogenase) subunit 2: gcvPB; dihydrolipoyl dehydrogenase: lpdA; glycine cleavage system T protein (aminomethyltransferase): gcvT, Hbl1158_04600; glycine cleavage system H protein: gcvH (Hbl1158_04150).

Serine biosynthesis, glycerate-3P => serine (module M00020, partly present)
1. 3-Phospho-D-glycerate <=> 3-Phosphonooxypyruvate. 3-Phospho-D-glycerate + NAD+ <=> 3-Phosphonooxypyruvate + NADH + H+ (R01513, EC 1.1.1.95). Catalysed by D-3-phosphoglycerate dehydrogenase / 2-oxoglutarate reductase: serA (Hbl1158_01635), Hbl1158_04910.
2. 3-Phosphonooxypyruvate <=> O-Phospho-L-serine. Reaction R04173. No gene is listed for this step.
3. O-Phospho-L-serine => L-Serine. O-Phospho-L-serine + H2O <=> L-Serine + Orthophosphate (R00582, EC 3.1.3.3). Catalysed by phosphoserine phosphatase: serB (Hbl1158_01630).

Further reactions
  L-Aspartate 4-semialdehyde => L-2,4-Diaminobutanoate. L-Glutamate + L-Aspartate 4-semialdehyde <=> 2-Oxoglutarate + L-2,4-Diaminobutanoate (R06977, EC 2.6.1.76). Catalysed by diaminobutyrate-2-oxoglutarate transaminase: Hbl1158_16050.
  Glycine <=> L-Serine. 5,10-Methylenetetrahydrofolate + Glycine + H2O <=> Tetrahydrofolate + L-Serine (R00945, EC 2.1.2.1). Catalysed by glycine hydroxymethyltransferase: Hbl1158_08690.
  L-Serine => Pyruvate. L-Serine <=> Pyruvate + Ammonia (R00220, EC 4.3.1.19). Catalysed by threonine dehydratase: ilvA (Hbl1158_00105), ilvA (Hbl1158_03885), ilvA (Hbl1158_16075).
  Ectoine => N(alpha)-Acetyl-L-2,4-diaminobutyrate. Ectoine + H2O <=> N(alpha)-Acetyl-L-2,4-diaminobutyrate (R09800, EC 3.5.4.44). Catalysed by ectoine hydrolase: Hbl1158_16060.
  5-Hydroxyectoine <=> (2S,3S)-2-Acetamido-3-hydroxy-4-aminobutyrate. 5-Hydroxyectoine + H2O <=> (2S,3S)-2-Acetamido-3-hydroxy-4-aminobutyrate (R13638, EC 3.5.4.44). Catalysed by ectoine hydrolase: Hbl1158_16060.
  L-Threonine <=> Glycine. L-Threonine <=> Glycine + Acetaldehyde (R00751, EC 4.1.2.48). Catalysed by threonine aldolase: Hbl1158_01950.
  Glycine <=> Glyoxylate. Glycine + 2-Oxoglutarate <=> Glyoxylate + L-Glutamate (R00372, EC 2.6.1.44). Catalysed by alanine-glyoxylate transaminase / serine-glyoxylate transaminase / serine-pyruvate transaminase: Hbl1158_09860.
  Glycine <=> L-Allothreonine. L-Allothreonine <=> Glycine + Acetaldehyde (R06171, EC 4.1.2.48). Catalysed by threonine aldolase: Hbl1158_01950.
  L-Threonine => 2-Oxobutanoate. L-Threonine <=> 2-Oxobutanoate + Ammonia (R00996, EC 4.3.1.19). Catalysed by threonine dehydratase: ilvA.
  L-Serine <=> Hydroxypyruvate. L-Serine + Pyruvate <=> Hydroxypyruvate + L-Alanine (R00585, EC 2.6.1.51). Catalysed by alanine-glyoxylate transaminase / serine-glyoxylate transaminase / serine-pyruvate transaminase: Hbl1158_09860.
  L-Serine <=> Glycine. L-Serine + Glyoxylate <=> Hydroxypyruvate + Glycine (R00588, EC 2.6.1.45). Catalysed by alanine-glyoxylate transaminase / serine-glyoxylate transaminase / serine-pyruvate transaminase: Hbl1158_09860.
  L-Serine => L-Tryptophan. L-Serine + Indoleglycerol phosphate <=> L-Tryptophan + D-Glyceraldehyde 3-phosphate + H2O (R02722, EC 4.2.1.20). Catalysed by tryptophan synthase alpha chain: trpA (Hbl1158_05915); tryptophan synthase beta chain: trpB (Hbl1158_05920).
  D-Glycerate => 2-Phospho-D-glycerate. D-Glycerate + ATP <=> 2-Phospho-D-glycerate + ADP (R08572, EC 2.7.1.165). Catalysed by glycerate 2-kinase: Hbl1158_15690.
  2-Phospho-D-glycerate <=> 3-Phospho-D-glycerate (R01518, EC 5.4.2.12). Catalysed by 2,3-bisphosphoglycerate-independent phosphoglycerate mutase: gpmI (Hbl1158_05530); 2,3-bisphosphoglycerate-independent phosphoglycerate mutase: Hbl1158_15600.

Compounds on the reference map, across all species
CO2; Ammonia; Pyruvate; Glycine; Glyoxylate; L-Aspartate; L-Serine; L-Tryptophan; L-Cysteine; Tetrahydrofolate; 2-Oxobutanoate; Choline; 5,10-Methylenetetrahydrofolate; Hydroxypyruvate; L-Threonine; 3-Phospho-D-glycerate; Sarcosine; D-Glycerate; L-Homoserine; Creatine; 5-Aminolevulinate; L-Aspartate 4-semialdehyde; Methylglyoxal; Betaine aldehyde; Guanidinoacetate; 2-Phospho-D-glycerate; Betaine; D-Serine; 1,3-Diaminopropane; O-Phospho-L-serine; N,N-Dimethylglycine; O-Phospho-L-homoserine; [Protein]-S8-aminomethyldihydrolipoyllysine; Aminoacetone; Lipoylprotein; L-Cystathionine; Phosphatidylserine; Dihydrolipoylprotein; 4-Phospho-L-aspartate; (R)-1-Aminopropan-2-ol; 3-Phosphonooxypyruvate; L-2,4-Diaminobutanoate; L-2-Amino-3-oxobutanoic acid; L-Allothreonine; Ectoine; N(gamma)-Acetyldiaminobutyrate; 5-Hydroxyectoine; N(alpha)-Acetyl-L-2,4-diaminobutyrate; (2S,3S)-2-Acetamido-3-hydroxy-4-aminobutyrate; 4-Amino-L-allothreonine

Modules complete in this genome
  Threonine biosynthesis, aspartate => homoserine => threonine (M00018)
  Glycine cleavage system (M00621)

Related pathways
  Glycolysis / Gluconeogenesis; Citrate cycle (TCA cycle); Purine metabolism; Alanine, aspartate and glutamate metabolism; Cysteine and methionine metabolism; Valine, leucine and isoleucine biosynthesis; Lysine biosynthesis; Arginine and proline metabolism; Cyanoamino acid metabolism; D-Amino acid metabolism; Glycerophospholipid metabolism; Pyruvate metabolism; Glyoxylate and dicarboxylate metabolism; Propanoate metabolism; Methane metabolism; Porphyrin metabolism; Sulfur metabolism
